Dimethylallyl diphosphate biosynthesis in Aspergillus heteromorphus CBS 117.55

Class: Isoprenoid biosynthesis. Proteins placed by automatic annotation (unreviewed entries).

Sub-pathway: dimethylallyl diphosphate from isopentenyl diphosphate
Step 1 of 1: isopentenyl-diphosphate Delta-isomerase (EC 5.3.3.2). Genes: BO70DRAFT_320148 (A0A317VEU3), BO70DRAFT_358855 (A0A317WYF5)
  isopentenyl diphosphate = dimethylallyl diphosphate [RHEA:23284]
